Target: Eef1g
Organism: Mus musculus (translated from human by orthology)
Identifier: Q9D8N0
Protein name: Elongation factor 1-gamma

Regulation collected from pathway and interaction resources:
Eef1b (Elongation factor 1-beta) activates Eef1g [HINT, HPRD, HuRI, IntAct, Lit-BM-17, SPIKE, Wang; PMID 33961781, 35271311, 9407120, 16169070, 16189514, 32296183, 26186194]
Atm (Serine-protein kinase ATM) acts on Eef1g [SPIKE; PMID 17525332]
Trib3 (Tribbles homolog 3) acts on Eef1g [HPRD, PhosphoPoint, SPIKE; PMID 16169070]
Ar (Androgen receptor) regulates transcription of Eef1g [HTRIdb; PMID 20610535]
Myc (Myc proto-oncogene protein) regulates transcription of Eef1g [HTRIdb; PMID 18414489]
Binding partners, no direction known: A430005L14Rik [HPRD, SPIKE; PMID 16169070, 17145710]; Abcc9 [HPRD, SPIKE; PMID 16189514]; Arf1 [HPRD, SPIKE; PMID 16169070]; Arih2 [HPRD, SPIKE; PMID 16169070]; Cars1 [HINT, HPRD, Lit-BM-17, SPIKE; PMID 10908348, 33961781, 35271311, 26186194, 16189514]; Cbx8 [HPRD, SPIKE; PMID 16169070]; Cct7 [HPRD, SPIKE; PMID 16169070]; Cdc42 [HPRD, SPIKE; PMID 16169070]; Cdk5rap2 [HPRD, SPIKE; PMID 16169070]; Chfr [HPRD, SPIKE; PMID 16169070]; Creld1 [HPRD, SPIKE; PMID 16169070]; Cstf2 [HPRD, SPIKE; PMID 16169070, 16713569]; Cxcl13 [HPRD, SPIKE; PMID 16169070]; Dkc1 [HPRD, SPIKE; PMID 16169070]; Ech1 [HPRD, Lit-BM-17, SPIKE; PMID 16169070, 15383276, 16713569]; Eef1g [HPRD, Lit-BM-17; PMID 15383276, 10094407]; Efna1 [HPRD, SPIKE; PMID 16169070]; Enox1 [HPRD, SPIKE; PMID 16169070]; Fen1 [HPRD, SPIKE; PMID 16169070]; Foxg1 [HPRD, SPIKE; PMID 16169070]; Gadd45g [HPRD, SPIKE; PMID 15383276, 16713569]; Get4 [HPRD, SPIKE; PMID 16169070]; Gm49325 [HINT, Lit-BM-17, SPIKE; PMID 19394292, 32786267, 16169070, 17145710]; Gsto1 [HPRD, SPIKE; PMID 16169070]; Hars1 [HPRD, SPIKE; PMID 11829477, 16189514]; Hdac5 [HPRD, SPIKE; PMID 16169070]; Hmox2 [HPRD, SPIKE; PMID 16169070]; Hnrnph3 [HPRD, SPIKE; PMID 16169070]; Ilf2 [HPRD, SPIKE; PMID 16189514]; Kars1 [HPRD, SPIKE; PMID 16169070]
Binding partners, no direction known: Lzts1 [HPRD, Lit-BM-17; PMID 11504921]; Med31 [HPRD, SPIKE; PMID 16169070]; Mtnr1a [HPRD, SPIKE; PMID 17215244, 17145710]; Mvd [HPRD, SPIKE; PMID 16169070]; Nck2 [HPRD, SPIKE; PMID 16169070, 16713569]; Ndrg1 [HPRD, SPIKE; PMID 17220478, 17145710]; Nup85 [HPRD, SPIKE; PMID 16169070]; Ogfod2 [HPRD, SPIKE; PMID 16169070, 17145710]; Pdcd5 [HPRD, SPIKE; PMID 16169070]; Phactr3 [HPRD, SPIKE; PMID 16169070]; Plekha4 [HPRD, SPIKE; PMID 16169070]; Psmd11 [HPRD, SPIKE; PMID 16169070]; Ptpn4 [HPRD, SPIKE; PMID 16169070]; Ptprs [HPRD, SPIKE; PMID 16169070]; Recql5 [HPRD, SPIKE; PMID 16169070]; Rgl2 [HPRD, SPIKE; PMID 16169070]; Rps28 [HPRD, SPIKE; PMID 16169070]; Sat1 [HPRD, SPIKE; PMID 16169070]; Skil [HPRD, SPIKE; PMID 15231748]; Snapin [HPRD, SPIKE; PMID 16169070]; Snrpd2 [HPRD, SPIKE; PMID 16169070]; Sumo2 [HINT, Lit-BM-17, SPIKE; PMID 19394292, 32786267, 16169070, 17145710]; Sumo3 [HINT, Lit-BM-17, SPIKE; PMID 19394292, 32786267, 16169070, 17145710]; Trim55 [DOMINO, Lit-BM-17, SPIKE; PMID 18157088]; Trim63 [Lit-BM-17, SPIKE; PMID 18157088]; Tubb3 [HPRD, SPIKE; PMID 16169070, 17145710]; Wdr33 [HPRD, SPIKE; PMID 16169070]; Ywhag [DOMINO, HPRD, SPIKE; PMID 15324660]; Znf24 [HPRD, SPIKE; PMID 16169070]